Cell adhesion molecules - Gavialis gangeticus (Gharial)
KEGG pathway ggn04514
Organism: Gavialis gangeticus (Gharial) (Eukaryotes > Animals > Reptiles > Crocodylia)
Genes are placed on KEGG's reference pathway by orthology. The organism may not use every step.
Class: Environmental Information Processing > Signaling molecules and interaction

[Interactions and regulation (reference wiring, genes placed by orthology)]
  CD80 activates CD28, 109301779 [CTLA4] and 109297659 [PDL1].
  CD86 activates CD28 and 109301779 [CTLA4].
  ICOSLG activates 109302022 [ICOS]/109302358 [ICOS], CD28 and 109301779 [CTLA4].
  VSIR activates IGSF11.
  109297659 [PDL1] activates CD80.
  109303386 [MHC2] activates CD4.
  109297659 [PDL1] activates 109288094 [PDCD1].
  CD40 binds CD40LG.
  109297658 [PDCD1LG2] activates 109288094 [PDCD1].
  CD40LG activates CD40.
  CD28 activates CD80.
  ITGB2 activates CD226.

[Genes]
  CD2 (109303507): T-cell surface antigen CD2 isoform X1 [K06449]
  VSIR (109290975): V-type immunoglobulin domain-containing suppressor of T-cell activation [K23268]
  IGSF11 (109304794): immunoglobulin superfamily member 11 [K06791]
  CD80 (109303504): T-lymphocyte activation antigen CD80 isoform X1 [K05412]
  109297659: programmed cell death 1 ligand 1-like [K06745]
  CD28 (109302023): T-cell-specific surface glycoprotein CD28 [K06470]
  CD86 (109296606): T-lymphocyte activation antigen CD86 [K05413]
  109301779: cytotoxic T-lymphocyte protein 4-like [K06538]
  ICOSLG (109303203): ICOS ligand [K06710]
  109302022: inducible T-cell costimulator-like [K06713]
  109302358: uncharacterized protein LOC109302358 [K06713]
  109303386: DLA class II histocompatibility antigen, DR-1 beta chain-like [K06752]
  CD4 (109304868): T-cell surface glycoprotein CD4 [K06454]
  CD8B (109304132): T-cell surface glycoprotein CD8 beta chain [K06459]
  109297658: programmed cell death 1 ligand 2-like [K06708]
  CD276 (109288758): CD276 antigen isoform X1 [K06746]
  VTCN1 (109304867): V-set domain-containing T-cell activation inhibitor 1 [K06747]
  109288094: programmed cell death protein 1-like [K06744]
  CD40 (109292469): tumor necrosis factor receptor superfamily member 5 isoform X1 [K03160]
  CD40LG (109300608): CD40 ligand [K03161]
  ALCAM (109303563): CD166 antigen [K06547]
  CD226 (109299553): CD226 antigen [K06567]
  TIGIT (109304187): T-cell immunoreceptor with Ig and ITIM domains [K16350]
  ITGB2 (109301926): integrin beta-2 isoform X1 [K06464]
  PTPRC (109305363): receptor-type tyrosine-protein phosphatase [K06478; EC 3.1.3.48]
